Mismatch repair - Neopusillimonas aestuarii
KEGG pathway pud03430
Organism: Neopusillimonas aestuarii (Prokaryotes > Bacteria > Betaproteobacteria > Neopusillimonas)
The steps and any description are KEGG's general ones. This genome's genes are matched to them by orthology.
Only part of this genome's gene assignments is listed here.
Class: Genetic Information Processing > Replication and repair

Genes
ligA (G9Q38_07910): NAD-dependent DNA ligase LigA [K01972; EC 6.5.1.2]
dnaE (G9Q38_12630): DNA polymerase III subunit alpha [K02337; EC 2.7.7.7]
G9Q38_03660: DNA polymerase III subunit beta [K02338; EC 2.7.7.7]
G9Q38_08140: DNA polymerase III subunit chi [K02339; EC 2.7.7.7]
G9Q38_08265: DNA polymerase III subunit delta [K02340; EC 2.7.7.7]
holB (G9Q38_10850): DNA polymerase III subunit delta' [K02341; EC 2.7.7.7]
dnaQ (G9Q38_06365): DNA polymerase III subunit epsilon [K02342; EC 2.7.7.7]
G9Q38_07595: DNA polymerase III subunit epsilon [K02342; EC 2.7.7.7]
dnaX (G9Q38_13680): DNA polymerase III subunit gamma/tau [K02343; EC 2.7.7.7]
ssb (G9Q38_04325): single-strand DNA-binding protein [K03111]
mutS (G9Q38_13410): DNA mismatch repair protein MutS [K03555]
mutL (G9Q38_13755): DNA mismatch repair protein MutL [K03572]
G9Q38_09735: exodeoxyribonuclease VII large subunit [K03601; EC 3.1.11.6]
G9Q38_12805: exodeoxyribonuclease VII small subunit [K03602; EC 3.1.11.6]
G9Q38_09830: UvrD-helicase domain-containing protein [K03657; EC 5.6.2.4]
recJ (G9Q38_10100): single-stranded-DNA-specific exonuclease [K07462; EC 3.1.-.-]
